Dimethylallyl diphosphate biosynthesis in Fluoribacter dumoffii

Class: Isoprenoid biosynthesis. Proteins placed by automatic annotation (unreviewed entries).

Sub-pathway: dimethylallyl diphosphate from isopentenyl diphosphate
Step 1 of 1: isopentenyl-diphosphate Delta-isomerase (EC 5.3.3.2). Genes: idi (NCTC11370_02208, A0A377GBD9)
  isopentenyl diphosphate = dimethylallyl diphosphate [RHEA:23284]
